A KEGG organism pathway
Organism: Phyllobacterium pellucidum (Prokaryotes > Bacteria > Alphaproteobacteria > Phyllobacterium)
The steps and any description are KEGG's general ones. This genome's genes are matched to them by orthology.
Only part of this genome's gene assignments is listed here.

[Reaction sequence 1]
Step 1: L-Arginine => L-Ornithine. L-Arginine + H2O <=> L-Ornithine + Urea (R00551, EC 3.5.3.1). Catalysed by arginase: rocF (LLE51_010290).
Step 2: L-Ornithine => Putrescine. L-Ornithine <=> Putrescine + CO2 (R00670, EC 4.1.1.17). Catalysed by ornithine decarboxylase: LLE51_014700, odc2 (LLE51_016400).

[Reaction sequence 2 (genes listed for only part of it)]
Step 1: L-Glutamate => L-Glutamyl 5-phosphate. ATP + L-Glutamate <=> ADP + L-Glutamyl 5-phosphate (R00239, EC 2.7.2.11). Catalysed by glutamate 5-kinase: proB (LLE51_001540).
Step 2: L-Glutamyl 5-phosphate => L-Glutamate 5-semialdehyde. Reaction R03313.
Step 3: L-Glutamate 5-semialdehyde <=> (S)-1-Pyrroline-5-carboxylate. L-Glutamate 5-semialdehyde <=> (S)-1-Pyrroline-5-carboxylate + H2O (R03314). Non-enzymatic.
Step 4: (S)-1-Pyrroline-5-carboxylate <=> L-Proline. L-Proline + NADP+ <=> (S)-1-Pyrroline-5-carboxylate + NADPH + H+ (R01251, EC 1.5.1.2). Catalysed by pyrroline-5-carboxylate reductase: proC (LLE51_006130).

[Reaction sequence 3]
Step 1: L-Proline => (S)-1-Pyrroline-5-carboxylate. L-Proline + Quinone <=> (S)-1-Pyrroline-5-carboxylate + Hydroquinone (R01253, EC 1.5.5.2). Catalysed by RHH-type transcriptional regulator, proline utilization regulon repressor / proline dehydrogenase / delta 1-pyrroline-5-carboxylate dehydrogenase: putA (LLE51_015810).
Step 2: (S)-1-Pyrroline-5-carboxylate <=> L-Glutamate 5-semialdehyde. L-Glutamate 5-semialdehyde <=> (S)-1-Pyrroline-5-carboxylate + H2O (R03314). Non-enzymatic.
Step 3: L-Glutamate 5-semialdehyde => L-Glutamate. L-Glutamate 5-semialdehyde + NADP+ + H2O <=> L-Glutamate + NADPH + H+ (R13148, EC 1.2.1.88). Catalysed by RHH-type transcriptional regulator, proline utilization regulon repressor / proline dehydrogenase / delta 1-pyrroline-5-carboxylate dehydrogenase: putA.

[Further reactions]
  Agmatine => Putrescine. Agmatine + H2O <=> Putrescine + Urea (R01157, EC 3.5.3.11). Catalysed by agmatinase: speB (LLE51_009410).
  N4-Acetylaminobutanal => 4-Acetamidobutanoate. N4-Acetylaminobutanal + NAD+ + H2O <=> 4-Acetamidobutanoate + NADH + H+ (R05050, EC 1.2.1.3). Catalysed by aldehyde dehydrogenase (NAD+): LLE51_006170.
  (S)-1-Pyrroline-5-carboxylate <=> L-Proline. L-Proline + NAD+ <=> (S)-1-Pyrroline-5-carboxylate + NADH + H+ (R01248, EC 1.5.1.2). Catalysed by pyrroline-5-carboxylate reductase: proC.
  4-Guanidinobutanamide => 4-Guanidinobutanoate. 4-Guanidinobutanamide + H2O <=> 4-Guanidinobutanoate + Ammonia (R03180, EC 3.5.1.4). Catalysed by amidase: LLE51_016405, LLE51_017430.
  4-Aminobutyraldehyde => 4-Aminobutanoate. 4-Aminobutyraldehyde + NADP+ + H2O <=> 4-Aminobutanoate + NADPH + H+ (R01986, EC 1.2.1.3). Catalysed by aldehyde dehydrogenase (NAD+): LLE51_006170.
  4-Aminobutyraldehyde => 4-Aminobutanoate. 4-Aminobutyraldehyde + NAD+ + H2O <=> 4-Aminobutanoate + NADH + H+ (R02549, EC 1.2.1.3). Catalysed by aldehyde dehydrogenase (NAD+): LLE51_006170.
  L-Glutamate 5-semialdehyde => L-Glutamate. L-Glutamate 5-semialdehyde + NAD+ + H2O <=> L-Glutamate + NADH + H+ (R00245, EC 1.2.1.88). Catalysed by RHH-type transcriptional regulator, proline utilization regulon repressor / proline dehydrogenase / delta 1-pyrroline-5-carboxylate dehydrogenase: putA.
  (S)-1-Pyrroline-5-carboxylate => L-Glutamate. (S)-1-Pyrroline-5-carboxylate + NAD+ + 2 H2O <=> L-Glutamate + NADH + H+ (R00707, EC 1.2.1.88). Catalysed by RHH-type transcriptional regulator, proline utilization regulon repressor / proline dehydrogenase / delta 1-pyrroline-5-carboxylate dehydrogenase: putA.
  L-1-Pyrroline-3-hydroxy-5-carboxylate => Hydroxyproline. Hydroxyproline + NAD+ <=> L-1-Pyrroline-3-hydroxy-5-carboxylate + NADH + H+ (R03291, EC 1.5.1.2). Catalysed by pyrroline-5-carboxylate reductase: proC.
  L-1-Pyrroline-3-hydroxy-5-carboxylate => Hydroxyproline. Hydroxyproline + NADP+ <=> L-1-Pyrroline-3-hydroxy-5-carboxylate + NADPH + H+ (R03293, EC 1.5.1.2). Catalysed by pyrroline-5-carboxylate reductase: proC.
  L-4-Hydroxyglutamate semialdehyde => L-erythro-4-Hydroxyglutamate. L-erythro-4-Hydroxyglutamate + NADH + H+ <=> L-4-Hydroxyglutamate semialdehyde + NAD+ + H2O (R05051, EC 1.2.1.88). Catalysed by RHH-type transcriptional regulator, proline utilization regulon repressor / proline dehydrogenase / delta 1-pyrroline-5-carboxylate dehydrogenase: putA.
  L-1-Pyrroline-3-hydroxy-5-carboxylate => L-erythro-4-Hydroxyglutamate. L-1-Pyrroline-3-hydroxy-5-carboxylate + NAD+ + 2 H2O <=> L-erythro-4-Hydroxyglutamate + NADH + H+ (R04444, EC 1.2.1.88). Catalysed by RHH-type transcriptional regulator, proline utilization regulon repressor / proline dehydrogenase / delta 1-pyrroline-5-carboxylate dehydrogenase: putA.
  L-1-Pyrroline-3-hydroxy-5-carboxylate => L-erythro-4-Hydroxyglutamate. L-1-Pyrroline-3-hydroxy-5-carboxylate + NADP+ + 2 H2O <=> L-erythro-4-Hydroxyglutamate + NADPH + H+ (R04445, EC 1.2.1.88). Catalysed by RHH-type transcriptional regulator, proline utilization regulon repressor / proline dehydrogenase / delta 1-pyrroline-5-carboxylate dehydrogenase: putA.
  Peptide => L-Proline. Peptide + H2O <=> L-Proline + Peptide (R00135, EC 3.4.11.5). Catalysed by proline iminopeptidase: pip (LLE51_005815).

This pathway is Arginine and proline metabolism - Phyllobacterium pellucidum.
KEGG pathway pped00330
Class: Metabolism > Amino acid metabolism

[Modules complete in this genome]
  Polyamine biosynthesis, arginine => ornithine => putrescine (M00134)
  Proline biosynthesis, glutamate => proline (M00015)
  Proline degradation, proline => glutamate (M00970)
